Organism: Dyella dinghuensis. Proteins placed by automatic annotation (unreviewed entries).

Other members. Genes: phaC (EKH79_05650, A0A3S0RFL3), EKH79_05655 (A0A3S0WQP5)

Pathway: poly-(R)-3-hydroxybutanoate biosynthesis (biopolymer metabolism) in Dyella dinghuensis.
